Organism: Setaria viridis
Source: MapMan bin assignment (PLAZA 5.0)

Component MPC1 (3):
LOC117842352, LOC117859905, LOC117862259

Component MPC2 (2):
- LOC117844617 (mitochondrial pyruvate carrier 4)
- LOC117859637 (mitochondrial pyruvate carrier 4)

MapMan bin: Lipid metabolism > fatty acid biosynthesis > citrate shuttle > MPC pyruvate carrier complex
Identifier: 5.1.1.5
Parent bin: Lipid metabolism > fatty acid biosynthesis > citrate shuttle
Child terms with annotated genes: Lipid metabolism > fatty acid biosynthesis > citrate shuttle > MPC pyruvate carrier complex > component MPC1 (3); Lipid metabolism > fatty acid biosynthesis > citrate shuttle > MPC pyruvate carrier complex > component MPC2 (2)
